Organism: Mus musculus (translated from human by orthology)

Regulation collected from pathway and interaction resources:
1. Brd4 induces transcription of [this gene product] [IntAct; PMID 24360279]
2. Ctcf (Transcriptional repressor CTCF) induces transcription of [this gene product] [DoRothEA-A, ENCODE-proximal, HOCOMOCO, JASPAR, ORegAnno, PAZAR, DoRothEA confidence A; PMID 22951020]

Target: Hs1bp3
Identifier: Q3TC93
Protein name: HCLS1-binding protein 3